Gut microbiome atlas model msp_0737: Thiamine metabolism
Organism: unclassified Clostridiales Family XIII. Incertae Sedis (metagenomic species pangenome msp_0737)
8 reactions.
The model file names no subsystems; reactions are grouped by the subsystem or pathway that their identifiers have in BiGG, VMH, KEGG or MetaCyc, so a group may be only a fragment of its pathway.

1. ATP:4-amino-5-hydroxymethyl-2-methylpyrimidine 5-phosphotransferase, EC 2.7.1.49
   ATP + Toxopyrimidine => ADP + 4-Amino-5-phosphomethyl-2-methylpyrimidine  (cytosol)

2. ATP:4-amino-2-methyl-5-phosphomethylpyrimidine phosphotransferase, EC 2.7.4.7
   ATP + 4-Amino-5-phosphomethyl-2-methylpyrimidine <=> ADP + 4-Amino-2-methyl-5-diphosphomethylpyrimidine  (cytosol)

3. 2-Methyl-4-amino-5-hydroxymethylpyrimidine-diphosphate:4-methyl-5-, EC 2.5.1.3
   H+ + 4-Methyl-5--2-phosphoethyl-thiazole + 4-Amino-2-methyl-5-diphosphomethylpyrimidine <=> PPi + Thiamine phosphate  (cytosol)

4. thiamin phosphatase, extracellular, EC 3.1.3.-, 3.1.3.2
   H2O + Thiamine phosphate => Phosphate + H+ + Thiamin  (cytosol)

5. ATP:thiamin pyrophosphotransferase, EC 2.7.6.2
   ATP + Thiamin => AMP + TPP  (cytosol)

6. Thiamin diphosphate phosphohydrolase, EC 3.6.1.15
   H2O + TPP => Phosphate + H+ + Thiamine phosphate  (cytosol)

7. 1-Deoxy-D-xylulose-5-phosphate pyruvate-lyase (carboxylating), EC 2.2.1.7
   Pyruvate + H+ + Glyceraldehyde3-phosphate => CO2 + 1-deoxy-D-xylulose5-phosphate  (cytosol)

8. L-cysteine:[ThiI] sulfurtransferase, EC 2.8.1.7
   L-Cysteine + C15811 <=> L-Alanine + C15812  (cytosol)